Target: TRBV10-3
Organism: Homo sapiens
Evidence: text mining, prediction, high-throughput screens or automatic expansion of pathway diagrams; not curated as such by hand
Identifier: A0A0K0K1G6
Protein name: T cell receptor beta variable 10-3

Text-mined or predicted regulation:
1. Transcription factors without a cited paper, each regulates transcription of TRBV10-3: CTCF [PAZAR, DoRothEA confidence D]